Organism: Eucalyptus grandis
Source: MapMan bin assignment (PLAZA 5.0)

Component (1):
LOC104422015

Component CDC5/MAC1 (1):
LOC104428216

Component PRL1/MAC2 (1):
LOC104415153

Component MAC3 (1):
LOC104414429

MapMan bin: RNA processing > pre-mRNA splicing > spliceosome-associated non-snRNP MOS4-associated complex (MAC) > core components
Identifier: 16.2.5.1
Parent bin: RNA processing > pre-mRNA splicing > spliceosome-associated non-snRNP MOS4-associated complex (MAC)
Child terms with annotated genes: RNA processing > pre-mRNA splicing > spliceosome-associated non-snRNP MOS4-associated complex (MAC) > core components > component MOS4 (1); RNA processing > pre-mRNA splicing > spliceosome-associated non-snRNP MOS4-associated complex (MAC) > core components > component CDC5/MAC1 (1); RNA processing > pre-mRNA splicing > spliceosome-associated non-snRNP MOS4-associated complex (MAC) > core components > component PRL1/MAC2 (1); RNA processing > pre-mRNA splicing > spliceosome-associated non-snRNP MOS4-associated complex (MAC) > core components > component MAC3 (1)
